# p53 signaling pathway - Corvus brachyrhynchos (American crow)
KEGG pathway cbrc04115
Organism: Corvus brachyrhynchos (American crow) (Eukaryotes > Animals > Birds > Passeriformes)
Genes are placed on KEGG's reference pathway by orthology. The organism may not use every step.
Class: Cellular Processes > Cell growth and death

p53 activation is induced by a number of stress signals, including DNA damage, oxidative stress and activated oncogenes. The p53 protein is employed as a transcriptional activator of p53-regulated genes. This results in three major outputs; cell cycle arrest, cellular senescence or apoptosis. Other p53-regulated gene functions communicate with adjacent cells, repair the damaged DNA or set up positive and negative feedback loops that enhance or attenuate the functions of the p53 protein and integrate these stress responses with other signal transduction pathways.

Interactions and regulation (reference wiring, genes placed by orthology):
  CDKN1A inhibits the complex of CDK6 + CCND1/CCND2/CCND3 and the complex of CDK2 + CCNE2/CCNE1.
  SFN inhibits the complex of CDK1 + CCNB2.
  ATM activates CHEK2 by phosphorylation.
  ATR activates CHEK1 by phosphorylation.
  GADD45G/GADD45B inhibits the complex of CDK1 + CCNB2.
  103614954 [TNFRSF10A_B] acts indirectly on CASP8.
  CASP8 activates CASP3.
  SIAH1 acts indirectly on 103613527 [CYC].
  103613527 [CYC] activates CASP9.
  CASP9 activates CASP3.
  BID acts indirectly on 103613527 [CYC].
  APAF1 activates CASP9.
  MDM4 activates 103614817 [MDM2].
  103622007 [IGFBP3] inhibits IGF1.

Genes:
  ATM (103612476): LOW QUALITY PROTEIN: serine-protein kinase ATM [K04728; EC 2.7.11.1]
  CHEK2 (103615960): serine/threonine-protein kinase Chk2 isoform X1 [K06641; EC 2.7.11.1]
  ATR (103624864): serine/threonine-protein kinase ATR [K06640; EC 2.7.11.1]
  CHEK1 (103618545): serine/threonine-protein kinase Chk1 [K02216; EC 2.7.11.1]
  GORAB (103612711): RAB6-interacting golgin isoform X2 [K19748]
  103614817: E3 ubiquitin-protein ligase Mdm2 isoform X3 [K06643; EC 2.3.2.27]
  MDM4 (103625320): protein Mdm4 isoform X2 [K10127]
  CDKN1A (103619064): cyclin-dependent kinase inhibitor 1 [K06625]
  CCND1 (103614709): G1/S-specific cyclin-D1 [K04503]
  CCND2 (103623342): G1/S-specific cyclin-D2 isoform X1 [K10151]
  CCND3 (103625312): G1/S-specific cyclin-D3 isoform X1 [K10152]
  CDK6 (103612289): cyclin-dependent kinase 6 isoform X1 [K02091; EC 2.7.11.22]
  CCNE2 (103612974): G1/S-specific cyclin-E2 isoform X2 [K06626]
  CCNE1 (103620330): G1/S-specific cyclin-E1 isoform X1 [K06626]
  CDK2 (103614172): cyclin-dependent kinase 2 [K02206; EC 2.7.11.22]
  SFN (103616807): 14-3-3 protein sigma [K06644]
  CCNB2 (103618644): G2/mitotic-specific cyclin-B2 [K21770]
  CDK1 (103623645): cyclin-dependent kinase 1 [K02087; EC 2.7.11.22, 2.7.11.23]
  GADD45G (103621382): LOW QUALITY PROTEIN: growth arrest and DNA damage-inducible protein GADD45 gamma [K04402]
  GADD45B (103622202): growth arrest and DNA damage-inducible protein GADD45 beta [K04402]
  GTSE1 (103623434): G2 and S phase-expressed protein 1 [K10129]
  FAS (103624603): tumor necrosis factor receptor superfamily member 6 [K04390]
  PIDD1 (103620693): p53-induced death domain-containing protein 1 [K10130]
  103614954: tumor necrosis factor receptor superfamily member 10A-like isoform X1 [K04722]
  CASP8 (103612136): caspase-8 isoform X1 [K04398; EC 3.4.22.61]
  BID (103624697): BH3-interacting domain death agonist isoform X3 [K04726]
  PMAIP1 (103611721): phorbol-12-myristate-13-acetate-induced protein 1 [K10131]
  BCL2L1 (103616082): bcl-2-like protein 1 [K04570]
  BCL2 (103618673): apoptosis regulator Bcl-2 [K02161]
  TP53I3 (103622809): quinone oxidoreductase PIG3 [K10133; EC 1.6.5.5]
  EI24 (103618472): etoposide-induced protein 2.4 homolog [K10134]
  SHISA5 (103617738): protein shisa-5 isoform X1 [K10135]
  103617652: p53 apoptosis effector related to PMP-22 [K10136]
  103617654: p53 apoptosis effector related to PMP-22 [K10136]
  ZMAT3 (103625096): zinc finger matrin-type protein 3 [K10137]
  SIAH1 (103620199): E3 ubiquitin-protein ligase SIAH1 isoform X1 [K04506; EC 2.3.2.27]
  103613527: cytochrome c [K08738]
  APAF1 (103618173): apoptotic protease-activating factor 1 isoform X1 [K02084]
  CASP9 (103616203): caspase-9 [K04399; EC 3.4.22.62]
  CASP3 (103622495): caspase-3 [K02187; EC 3.4.22.56]
  AIFM2 (103623716): apoptosis-inducing factor 2 [K22745]
  103622007: insulin-like growth factor-binding protein 3 [K10138]
  IGF1 (103618021): insulin-like growth factor I [K05459]
  103623907: brain-specific angiogenesis inhibitor 1-like isoform X1 [K04596]
  CD82 (103620719): CD82 antigen [K06509]
  THBS1 (103620988): thrombospondin-1 [K16857]
  SERPINB5 (103618657): serpin B5 [K10139]
  DDB2 (103620739): DNA damage-binding protein 2 isoform X2 [K10140]
  RRM2B (103612953): ribonucleoside-diphosphate reductase subunit M2 [K10808; EC 1.17.4.1]
  RRM2 (103622774): ribonucleoside-diphosphate reductase subunit M2 [K10808; EC 1.17.4.1]
  103617827: sestrin-3 isoform X1 [K10141]
  SESN3 (103618387): sestrin-3 [K10141]
  SESN1 (103619254): sestrin-1 [K10141]
  SESN2 (103616884): LOW QUALITY PROTEIN: sestrin-2 [K20394]
  PTEN (103615261): phosphatidylinositol 3,4,5-trisphosphate 3-phosphatase and dual-specificity protein phosphatase PTEN [K01110; EC 3.1.3.16, 3.1.3.48, 3.1.3.67]
  STEAP3 (103619665): metalloreductase STEAP3 isoform X1 [K10142; EC 1.16.1.-]
  COP1 (103617783): E3 ubiquitin-protein ligase RFWD2 isoform X1 [K10143; EC 2.3.2.27]
  RCHY1 (103618947): RING finger and CHY zinc finger domain-containing protein 1 [K10144; EC 2.3.2.27]
  CCNG1 (103624888): cyclin-G1 [K10145]
  CCNG2 (103618939): cyclin-G2 [K10146]
  PPM1D (103613321): protein phosphatase 1D [K10147; EC 3.1.3.16]
  103622329: tumor protein p73 isoform X1 [K10148]
